Organism: Boechera stricta
Source: PlantRegMap
Method: promoter motif matches that lie in conserved elements or pass the FunTFBS conservation filter

Targets with a functional binding site (FunTFBS) (21):
Bostr.19424s0968, Bostr.13158s0067, Bostr.20903s0062, Bostr.26959s0243, Bostr.25993s0491, Bostr.22252s0130, Bostr.19424s0969, Bostr.20903s0061, Bostr.12302s0134, Bostr.13158s0229, Bostr.10199s0050, Bostr.1460s0126, Bostr.6864s0236, Bostr.7867s1405, Bostr.10273s0084, Bostr.8819s0095, Bostr.29223s0170, Bostr.16335s0057, Bostr.12659s0324, Bostr.18351s0337, Bostr.19424s0283

Targets with a motif in a conserved element (64):
Bostr.3148s0232, Bostr.0556s0492, Bostr.2199s0030, Bostr.0556s0733, Bostr.15654s0032, Bostr.7867s0663, Bostr.7867s1301, Bostr.10040s0025, Bostr.8819s0177, Bostr.7867s1055, Bostr.19424s0126, Bostr.20129s0400, Bostr.30275s0133, Bostr.0568s0343, Bostr.26959s0150, Bostr.0568s0244, Bostr.19424s1072, Bostr.13671s0329, Bostr.25993s0113, Bostr.19424s0551, Bostr.25993s0388, Bostr.23794s0365, Bostr.13671s0055, Bostr.18351s0206, Bostr.24399s0043,
Bostr.8819s0176, Bostr.23794s0868, Bostr.11793s0033, Bostr.25993s0155, Bostr.19424s0420, Bostr.8819s0082, Bostr.7867s0234, Bostr.22157s0047, Bostr.0556s0433, Bostr.24513s0140, Bostr.8819s0147, Bostr.9638s0072, Bostr.25463s0241, Bostr.26675s0416, Bostr.25463s0200, Bostr.4824s0047, Bostr.23794s0593, Bostr.7867s1573, Bostr.25542s0225, Bostr.9345s0047, Bostr.26833s0188, Bostr.23794s0763, Bostr.25375s0011, Bostr.0697s0145, Bostr.20129s0486,
Bostr.13129s0492, Bostr.29223s0066, Bostr.13158s0285, Bostr.23794s0319, Bostr.19424s0791, Bostr.22252s0067, Bostr.15697s0423, Bostr.0556s0333, Bostr.7867s0528, Bostr.26675s0057, Bostr.29827s0249, Bostr.2902s0296, Bostr.13671s0214, Bostr.7867s0683

Regulon: Bostr.7128s0403 targets
